EMBL GEMs Mycobacterium salmoniphilum D16Q15: Threonine and Lysine Metabolism
Organism: Mycobacterium salmoniphilum D16Q15
13 reactions and 17 genes.
The model file names no subsystems; reactions are grouped by the subsystem or pathway that their identifiers have in BiGG, VMH, KEGG or MetaCyc, so a group may be only a fragment of its pathway.

reaction | equation | compartment | EC | gene rule | PMID
ASPK: Aspartate kinase | L-Aspartate + ATP <=> 4-Phospho-L-aspartate + ADP | cytosol | 2.7.2.4 | WP_078290067.1 | -
ASAD: Aspartate-semialdehyde dehydrogenase | L-Aspartate 4-semialdehyde + NADP+ + Phosphate <=> 4-Phospho-L-aspartate + H+ + NADPH | cytosol | 1.2.1.11 | WP_078324352.1 | -
ATHRDHr: L-allo-threonine dehydrogenase | L-Allo-threonine + NADP+ <=> L-2-Amino-3-oxobutanoate + H+ + NADPH | cytosol | 1.1.1.381 | WP_078323276.1 | -
HSDy: Homoserine dehydrogenase (NADPH) | L-Homoserine + NADP+ <=> L-Aspartate 4-semialdehyde + H+ + NADPH | cytosol | 1.1.1.3 | WP_078325306.1 | -
DHDPS: Dihydrodipicolinate synthase | L-Aspartate 4-semialdehyde + Pyruvate => 2,3-Dihydrodipicolinate + H+ + 2 H2O | cytosol | - | WP_078326707.1 or WP_078327473.1 | -
DHDPRy: Dihydrodipicolinate reductase (NADPH) | 2,3-Dihydrodipicolinate + H+ + NADPH => NADP+ + 2,3,4,5-Tetrahydrodipicolinate | cytosol | 1.3.1.26 | WP_078324772.1 or WP_078326865.1 | -
THDPS: Tetrahydrodipicolinate succinylase | H2O + Succinyl-CoA + 2,3,4,5-Tetrahydrodipicolinate => CoA + N-Succinyl-2-L-amino-6-oxoheptanedioate | cytosol | 2.3.1.117 | WP_078325571.1 | -
SDPTA: Succinyldiaminopimelate transaminase | 2-Oxoglutarate + N-Succinyl-LL-2,6-diaminoheptanedioate <=> L-Glutamate + N-Succinyl-2-L-amino-6-oxoheptanedioate | cytosol | 2.6.1.17 | WP_078324825.1 or WP_078325569.1 | -
HSK: Homoserine kinase | ATP + L-Homoserine => ADP + H+ + O-Phospho-L-homoserine | cytosol | 2.7.1.39 | WP_078325308.1 | -
THRS: Threonine synthase | H2O + O-Phospho-L-homoserine => Phosphate + L-Threonine | cytosol | 4.2.3.1 | WP_078325307.1 | -
SDPDS: Succinyl-diaminopimelate desuccinylase | H2O + N-Succinyl-LL-2,6-diaminoheptanedioate => LL-2,6-Diaminoheptanedioate + Succinate | cytosol | 3.5.1.18 | WP_078325227.1 or WP_078326201.1 | -
DAPE: Diaminopimelate epimerase | LL-2,6-Diaminoheptanedioate <=> Meso-2,6-Diaminoheptanedioate | cytosol | 5.1.1.7 | WP_078326674.1 | -
DAPDC: Diaminopimelate decarboxylase | Meso-2,6-Diaminoheptanedioate + H+ => CO2 + L-Lysine | cytosol | 4.1.1.20 | WP_078325305.1 | -